# Fatty acid degradation - Roseburia hominis
KEGG pathway rho00071
Organism: Roseburia hominis (Prokaryotes > Bacteria > Clostridia > Roseburia)
The steps and any description are KEGG's general ones. This genome's genes are matched to them by orthology.
Class: Metabolism > Lipid metabolism

[Reactions]
* Hexanoyl-CoA => trans-Hex-2-enoyl-CoA. Hexanoyl-CoA + FAD <=> trans-Hex-2-enoyl-CoA + FADH2 (R04751, EC 1.3.8.1). Catalysed by butyryl-CoA dehydrogenase: RHOM_02775, RHOM_09490.
* 3-Oxohexanoyl-CoA <=> Butanoyl-CoA + Acetyl-CoA. Acetyl-CoA + Butanoyl-CoA <=> CoA + 3-Oxohexanoyl-CoA (R01177, EC 2.3.1.9). Catalysed by acetyl-CoA C-acetyltransferase: RHOM_02765.
* Butanoyl-CoA => Crotonoyl-CoA. Butanoyl-CoA + FAD <=> FADH2 + Crotonoyl-CoA (R01175, EC 1.3.8.1). Catalysed by butyryl-CoA dehydrogenase: RHOM_02775, RHOM_09490.
* Acetoacetyl-CoA <=> Acetyl-CoA. 2 Acetyl-CoA <=> CoA + Acetoacetyl-CoA (R00238, EC 2.3.1.9). Catalysed by acetyl-CoA C-acetyltransferase: RHOM_02765.
* Primary alcohol <=> Aldehyde. Primary alcohol + NAD+ <=> Aldehyde + NADH + H+ (R00623, EC 1.1.1.1). Catalysed by alcohol dehydrogenase: RHOM_16595.
